Siroheme biosynthesis in Ectopseudomonas toyotomiensis

Class: Porphyrin-containing compound metabolism. Proteins placed by automatic annotation (unreviewed entries).

Sub-pathway: precorrin-2 from uroporphyrinogen III
Step 1 of 1: uroporphyrinogen-III C-methyltransferase (EC 2.1.1.107); precorrin-2 dehydrogenase (EC 1.3.1.76); sirohydrochlorin ferrochelatase (EC 4.99.1.4). Genes: cysG (SAMN05216177_104122, A0A1I5S9K6)
  uroporphyrinogen III + 2 S-adenosyl-L-methionine = precorrin-2 + 2 S-adenosyl-L-homocysteine + H(+) [RHEA:32459]
  precorrin-2 + NAD(+) = sirohydrochlorin + NADH + 2 H(+) [RHEA:15613]
  siroheme + 2 H(+) = sirohydrochlorin + Fe(2+) [RHEA:24360]

Not placed at a step:
Other members. Genes: SAMN05216177_104335 (A0A1I5SML3)
